Organism: Ascochyta rabiei. Proteins placed by automatic annotation (unreviewed entries).

Member: pyridoxal 5'-phosphate synthase (glutamine hydrolyzing) (EC 4.3.3.6). Genes: ST47_g9338 (A0A162XAW4)
  aldehydo-D-ribose 5-phosphate + D-glyceraldehyde 3-phosphate + L-glutamine = pyridoxal 5'-phosphate + L-glutamate + phosphate + 3 H2O + H(+) [RHEA:31507]

Pathway: pyridoxal 5'-phosphate biosynthesis (cofactor biosynthesis) in Ascochyta rabiei.
